Prephenate biosynthesis in Aeromonas molluscorum 848

Class: Metabolic intermediate biosynthesis. Proteins placed by automatic annotation (unreviewed entries).

Sub-pathway: prephenate from chorismate
Step 1 of 1: chorismate mutase (EC 5.4.99.5); prephenate dehydratase (EC 4.2.1.51). Genes: G113_06759 (R1F7R0)
  chorismate = prephenate [RHEA:13897]
  prephenate + H(+) = 3-phenylpyruvate + CO2 + H2O [RHEA:21648]

Not placed at a step:
Other members. Genes: tyrA (G113_11561, R1H947)
